Organism: Chlamydomonas reinhardtii
Source: MapMan bin assignment (PLAZA 5.0)

Methyltransferase component Nop1/fibrillarin (1):
- CHLRE_02g077300v5 (uncharacterized protein)

Scaffold component Nop56 (1):
- CHLRE_12g525200v5 (uncharacterized protein)

Scaffold component Nop58 (1):
CHLRE_10g441400v5

Component Snu13 (1):
- CHLRE_06g249250v5 (uncharacterized protein)

Auxiliary assembly component NUFIP (1):
CHLRE_17g729050v5

MapMan bin: Protein biosynthesis > ribosome biogenesis > rRNA biosynthesis > post-transcriptional rRNA modification > methylation > C/D small nucleolar ribonucleoprotein (snoRNP) rRNA methylation complex
Identifier: 17.1.1.2.1.5
Parent bin: Protein biosynthesis > ribosome biogenesis > rRNA biosynthesis > post-transcriptional rRNA modification > methylation
Child terms with annotated genes: Protein biosynthesis > ribosome biogenesis > rRNA biosynthesis > post-transcriptional rRNA modification > methylation > C/D small nucleolar ribonucleoprotein (snoRNP) rRNA methylation complex > methyltransferase component Nop1/fibrillarin (1); Protein biosynthesis > ribosome biogenesis > rRNA biosynthesis > post-transcriptional rRNA modification > methylation > C/D small nucleolar ribonucleoprotein (snoRNP) rRNA methylation complex > snoRNP scaffold component Nop56 (1); Protein biosynthesis > ribosome biogenesis > rRNA biosynthesis > post-transcriptional rRNA modification > methylation > C/D small nucleolar ribonucleoprotein (snoRNP) rRNA methylation complex > snoRNP scaffold component Nop58 (1); Protein biosynthesis > ribosome biogenesis > rRNA biosynthesis > post-transcriptional rRNA modification > methylation > C/D small nucleolar ribonucleoprotein (snoRNP) rRNA methylation complex > component Snu13 (1); Protein biosynthesis > ribosome biogenesis > rRNA biosynthesis > post-transcriptional rRNA modification > methylation > C/D small nucleolar ribonucleoprotein (snoRNP) rRNA methylation complex > auxiliary assembly component NUFIP (1)
